EMBL GEMs Rhodococcus triatomae DSM 44892: Fatty acid activation
Organism: Rhodococcus triatomae DSM 44892
6 reactions and 8 genes.
The model file names no subsystems; reactions are grouped by the subsystem or pathway that their identifiers have in BiGG, VMH, KEGG or MetaCyc, so a group may be only a fragment of its pathway.

1. Fatty acid  CoA ligase  hexadecanoate (FACOAL160), EC 6.2.1.3
   ATP + CoA + Hexadecanoate (n-C16:0) → AMP + Palmitoyl-CoA (n-C16:0CoA) + Diphosphate  (cytosol)
   Genes: WP_072737193.1 or WP_072737201.1 or WP_072737716.1 or WP_072738083.1 or WP_072738452.1 or WP_072738746.1 or WP_072738785.1

2. Fatty acid  CoA ligase  hexadecenoate (FACOAL161)
   ATP + CoA + Hexadecenoate (n-C16:1) → AMP + Hexadecenoyl-CoA (n-C16:1CoA) + Diphosphate  (cytosol)
   Genes: WP_072737193.1 or WP_072737201.1 or WP_072738083.1 or WP_072738452.1

3. Fatty acid  CoA ligase  octadecanoate (FACOAL180), EC 6.2.1.3
   ATP + CoA + Octadecanoate (n-C18:0) → AMP + Diphosphate + Stearoyl-CoA (n-C18:0CoA)  (cytosol)
   Genes: WP_072738083.1

4. Fatty acid  CoA ligase  octadecenoate (FACOAL181)
   ATP + CoA + Octadecenoate (n-C18:1) → AMP + Octadecenoyl-CoA (n-C18:1CoA) + Diphosphate  (cytosol)
   Genes: WP_072737193.1 or WP_072737201.1 or WP_072737797.1 or WP_072738083.1 or WP_072738452.1

5. Fatty-acid--CoA ligase (FACOAL200)
   ATP + CoA + Arachidic acid → AMP + Diphosphate + Arachidyl coenzyme A  (cytosol)
   Genes: WP_072738083.1

6. Fatty-acid--CoA ligase (octanoate) (FACOAL80), EC 6.2.1.3
   ATP + CoA + Octanoate (n-C8:0) → AMP + Octanoyl-CoA (n-C8:0CoA) + Diphosphate  (cytosol)
   Genes: WP_072738083.1